Organism: Oropetium thomaeum
Source: MapMan bin assignment (PLAZA 5.0)

VRN/FIS/EMF core subcomplexes (9):
Ot_Chr10_g24043, Ot_Chr2_g06170, Ot_Chr2_gn32387, Ot_Chr4_g07590, Ot_Chr4_gn35038, Ot_Chr6_g08906, Ot_Chr6_gn36775, Ot_Chr9_g23322, Ot_Chr9_gn39376

Associated protein factors (16):
Ot_Chr10_g24129, Ot_Chr1_g09259, Ot_Chr1_g14366, Ot_Chr1_g19342, Ot_Chr2_gn33086, Ot_Chr3_g07182, Ot_Chr3_g07311, Ot_Chr3_g11876, Ot_Chr3_g13164, Ot_Chr3_g22912, Ot_Chr3_g23912, Ot_Chr3_gn33811, Ot_Chr4_gn35532, Ot_Chr5_g04074, Ot_Chr5_gn36136, Ot_Chr9_g13981

MapMan bin: Chromatin organisation > post-translational histone modification > histone lysine methylation > class-I histone methyltransferase activities > PRC2 histone methylation complex
Identifier: 12.3.3.2.1
Parent bin: Chromatin organisation > post-translational histone modification > histone lysine methylation > class-I histone methyltransferase activities
Child terms with annotated genes: Chromatin organisation > post-translational histone modification > histone lysine methylation > class-I histone methyltransferase activities > PRC2 histone methylation complex > VRN/FIS/EMF core subcomplexes (9); Chromatin organisation > post-translational histone modification > histone lysine methylation > class-I histone methyltransferase activities > PRC2 histone methylation complex > associated protein factors (16)
